Clusters of the STRING functional association network
Organism: Phoenix dactylifera

Plant mutator transposase zinc finger, and BED zinc finger: LOC103696924, LOC103697942, LOC103701434, LOC103701947, LOC103702169, LOC103703307, LOC103704003, LOC103704145, LOC103707481, LOC103708799, LOC103709433, LOC103710865, LOC103714622, LOC103717035, LOC103704225, LOC103708181, LOC103701334, LOC103697007, LOC103711577, LOC103720843, LOC103722367
Mixed, incl. BED zinc finger, and BED zinc finger: LOC103696924, LOC103697942, LOC103702169, LOC103703307, LOC103704003, LOC103704145, LOC103707481, LOC103708799, LOC103709433, LOC103710865, LOC103714622, LOC103708181, LOC103701334, LOC103720843, LOC103722367
Mixed, incl. BED zinc finger, and BED zinc finger: LOC103696924, LOC103702169, LOC103703307, LOC103704003, LOC103704145, LOC103707481, LOC103709433, LOC103710865, LOC103720843, LOC103722367
Mixed, incl. BED zinc finger, and BED zinc finger: LOC103703307, LOC103707481, LOC103709433, LOC103710865, LOC103720843
DDE transposase sub-family, and BED zinc finger: LOC103696924, LOC103702169, LOC103704003, LOC103704145, LOC103722367
Mixed, incl. BED zinc finger, and BED zinc finger: LOC103697942, LOC103708799, LOC103714622, LOC103708181, LOC103701334
Domain of unknown function (DUF4413), and DDE transposase sub-family: LOC103701947, LOC103717035, LOC103704225, LOC103697007, LOC103711577
MuDR family transposase, and MULE transposase domain: LOC103707524, LOC103711237, LOC103713842, LOC103718987, LOC103719888, LOC103720032, LOC103724167, LOC103696676, LOC103722194, LOC103697008
MuDR family transposase, and BED zinc finger: LOC103707524, LOC103711237, LOC103718987, LOC103720032, LOC103697008
Mixed, incl. DDE transposase sub-family, and Domain of unknown function (DUF4413): LOC103696065, LOC103698914, LOC103699665, LOC103699964, LOC103700088, LOC103700093, LOC103708116, LOC103715697, LOC103718058, LOC103719932, LOC103723365, LOC113461327, LOC103699622, LOC113462125, LOC113462206, LOC103705098, LOC103713043, LOC113463453, LOC113463470, LOC113463536
Mixed, incl. Domain of unknown function (DUF4413), and DDE transposase sub-family: LOC103696065, LOC103698914, LOC103699665, LOC103699964, LOC103700093, LOC103718058, LOC103719932, LOC103723365, LOC113461327, LOC103699622, LOC113462125, LOC103705098, LOC113463453, LOC113463470, LOC113463536
BED zinc finger, and hAT family C-terminal dimerisation region: LOC103699964, LOC103718058, LOC103723365, LOC103699622, LOC113462125, LOC103705098, LOC113463470, LOC113463536
Mixed, incl. Domain of unknown function (DUF4413), and DDE transposase sub-family: LOC103696065, LOC103698914, LOC103699665, LOC103700093, LOC103719932, LOC113461327, LOC113463453
Mixed, incl. Ribosomal protein S21, and Zinc-binding ribosomal protein: LOC103695592, LOC103698309, LOC103702297, LOC103702793, LOC103704031, LOC103712519, LOC103712810, LOC103714421, LOC103714466, LOC103715587, LOC103718855, LOC103719111, LOC103722919, LOC103724270, LOC103707001, rpl33, rpl32
Mixed, incl. BED zinc finger, and PRC1 complex: LOC103699337, LOC103699327, LOC103709443, LOC103717524, LOC103718624, LOC103705733, LOC103696032
Mixed, incl. Protein of unknown function (DUF679), and Ubiquitin-2 like Rad60 SUMO-like: LOC103695802, LOC103701607, LOC103702573, LOC103704108, LOC103707878, LOC103709259, LOC103710394, LOC103713249, LOC103715493, LOC103720946, LOC103722398, LOC103723004, LOC103723187
Protein of unknown function (DUF679), and Protein of unknown function (DUF677): LOC103695802, LOC103704108, LOC103710394, LOC103713249, LOC103720946
Mixed, incl. Ubiquitin-2 like Rad60 SUMO-like, and START domain: LOC103701607, LOC103707878, LOC103709259, LOC103723004, LOC103723187
Mixed, incl. Zinc-binding ribosomal protein, and Ribosomal protein L35: LOC103695592, LOC103698309, LOC103702297, LOC103702793, LOC103704031, LOC103712810, LOC103715587, LOC103718855, LOC103719111, LOC103724270, rpl33, rpl32
Mixed, incl. HR-like lesion-inducing , and Phosphatidylinositol 3- and 4-kinase: LOC103696197, LOC103697836, LOC103701930, LOC103703509, LOC103703840, LOC103704281, LOC103705457, LOC103705454, LOC103706563, LOC103707337, LOC103707589, LOC103707773, LOC103712755, LOC103714921, LOC103715279, LOC113460906, LOC103717151, LOC103717690, LOC103719076, LOC103719857, LOC103720838, LOC103721296, LOC103721556, LOC103703045, LOC113463225, LOC103716629
Mixed, incl. Phosphatidylinositol 3- and 4-kinase, and Fringe-like: LOC103701930, LOC103703509, LOC103703840, LOC103705457, LOC103706563, LOC103707337, LOC103707773, LOC103712755, LOC103714921, LOC103717690, LOC103719076, LOC103719857, LOC103720838, LOC103721296, LOC103703045, LOC103716629
Mixed, incl. Phosphatidylinositol 3- and 4-kinase, and Fringe-like: LOC103703509, LOC103706563, LOC103707773, LOC103712755, LOC103714921, LOC103719076, LOC103720838, LOC103721296, LOC103703045, LOC103716629
Mixed, incl. Fringe-like, and Oligonucleotide/oligosaccharide-binding (OB)-fold: LOC103703509, LOC103714921, LOC103719076, LOC103720838, LOC103716629
Mixed, incl. Ribosomal protein S31e, and Negative regulation of translational elongation: LOC103698309, LOC103702297, LOC103702793, LOC103704031, LOC103718855, LOC103724270
Mixed, incl. Long-chain fatty acid-CoA ligase activity, and Cotyledon development: LOC103701930, LOC103703840, LOC103707337, LOC103717690, LOC103719857
Mixed, incl. HR-like lesion-inducing , and Nicotinamide-nucleotide adenylyltransferase activity: LOC103696197, LOC103697836, LOC103704281, LOC103705454, LOC103707589, LOC103715279, LOC113460906, LOC103717151, LOC103721556, LOC113463225
Mixed, incl. Nicotinamide-nucleotide adenylyltransferase activity, and Histidine phosphatase superfamily (branch 1): LOC103707589, LOC103715279, LOC113460906, LOC103721556, LOC113463225
HR-like lesion-inducing: LOC103696197, LOC103697836, LOC103704281, LOC103705454, LOC103717151
Mostly uncharacterized, incl. Dehydrin, and Seed maturation protein: LOC103695497, LOC103697070, LOC103697685, LOC103698650, LOC103700399, LOC103700821, LOC103702286, LOC103703692, LOC103703621, LOC103703843, LOC103706381, LOC103707229, LOC103708141, LOC103708145, LOC103708703, LOC103709001, LOC103709387, LOC103710550, LOC103710631, LOC103712037, LOC103711922, LOC103712124, LOC103712568, LOC103712604, LOC103713327, LOC103713175, LOC103713449, LOC103714199, LOC103715614, LOC103718982, LOC103719094, LOC103719711, LOC103722460, LOC103722524, LOC103723210, LOC103723195, LOC103723453, LOC103723663, LOC103697865, LOC103710525, LOC113462113, LOC103705984
Mixed, incl. Dehydrin, and Seed maturation protein: LOC103695497, LOC103697685, LOC103698650, LOC103700399, LOC103700821, LOC103702286, LOC103703692, LOC103703621, LOC103703843, LOC103706381, LOC103707229, LOC103708141, LOC103708145, LOC103708703, LOC103709001, LOC103709387, LOC103710550, LOC103710631, LOC103712124, LOC103712568, LOC103712604, LOC103713327, LOC103713175, LOC103713449, LOC103714199, LOC103718982, LOC103719094, LOC103719711, LOC103722460, LOC103722524, LOC103723210, LOC103723195, LOC103723663, LOC103697865, LOC103710525, LOC113462113, LOC103705984
Mixed, incl. Late embryogenesis abundant protein, and Late embryogenesis abundant (LEA) group 1: LOC103700399, LOC103702286, LOC103703692, LOC103703621, LOC103703843, LOC103706381, LOC103707229, LOC103708141, LOC103708145, LOC103712124, LOC103714199, LOC103719711, LOC103722524, LOC103723210, LOC103723663, LOC103710525
Late embryogenesis abundant (LEA) group 1 , and Late embryogenesis abundant protein: LOC103700399, LOC103702286, LOC103703621, LOC103706381, LOC103707229, LOC103712124, LOC103714199, LOC103719711, LOC103722524, LOC103723663
Late embryogenesis abundant (LEA) group 1 , and Late embryogenesis abundant protein: LOC103700399, LOC103702286, LOC103706381, LOC103707229, LOC103714199
Mixed, incl. Dehydrin, and X-domain of DnaJ-containing: LOC103703692, LOC103703843, LOC103708141, LOC103708145, LOC103723210, LOC103710525
Mixed, incl. Response to lithium ion, and Late embryogenesis abundant protein 18: LOC103698650, LOC103700821, LOC103709001, LOC103710550, LOC103712568, LOC103712604, LOC103713327, LOC103713449, LOC103718982, LOC103719094, LOC103722460, LOC103723195, LOC113462113, LOC103705984
Mixed, incl. Late embryogenesis abundant protein 18, and This domain is found in poly(ADP-ribose)-synthetases (PMID:15112237). The function of this domain is unknown.: LOC103698650, LOC103700821, LOC103710550, LOC103713327, LOC113462113, LOC103705984
X-domain of DnaJ-containing, and Glucose transmembrane transporter activity: LOC103697070, LOC103712037, LOC103711922, LOC103715614, LOC103723453
Mixed, incl. Exine, and Small hydrophilic plant seed protein: LOC103700362, LOC103700963, LOC103706704, LOC103708992, LOC103709377, LOC103710388, LOC103710926, LOC103710892, LOC103712582, LOC103714297, LOC103714674, LOC103718536, LOC103722071, LOC103723969, LOC108511214, LOC103706749, LOC103705209, LOC103705688, LOC103706883, LOC103715404, LOC103712986, LOC113463593
Mixed, incl. Small hydrophilic plant seed protein, and Exine: LOC103700362, LOC103706704, LOC103709377, LOC103710388, LOC103710892, LOC103712582, LOC103714674, LOC103722071, LOC103723969, LOC103706749, LOC103705209, LOC103705688, LOC103706883, LOC103715404, LOC103712986, LOC113463593
Mixed, incl. Regulation of seed dormancy process, and Small hydrophilic plant seed protein: LOC103700362, LOC103709377, LOC103710388, LOC103710892, LOC103712582, LOC103714674, LOC103723969, LOC103706749, LOC103705688, LOC103706883
